# Terpenoid backbone biosynthesis - Helicobacter gastrocanis
KEGG pathway hgs00900
Organism: Helicobacter gastrocanis (Prokaryotes > Bacteria > Campylobacterota > Helicobacter)
The steps and any description are KEGG's general ones. This genome's genes are matched to them by orthology.
Only part of this genome's gene assignments is listed here.
Class: Metabolism > Metabolism of terpenoids and polyketides

C5 isoprenoid biosynthesis, non-mevalonate pathway (module M00096, partly present)
1. D-Glyceraldehyde 3-phosphate + Pyruvate <=> 1-Deoxy-D-xylulose 5-phosphate. Pyruvate + D-Glyceraldehyde 3-phosphate <=> 1-Deoxy-D-xylulose 5-phosphate + CO2 (R05636, EC 2.2.1.7). Catalysed by 1-deoxy-D-xylulose-5-phosphate synthase: dxs (NHP190003_06390).
2. 1-Deoxy-D-xylulose 5-phosphate => 2-C-Methyl-D-erythritol 4-phosphate. 2-C-Methyl-D-erythritol 4-phosphate + NADP+ <=> 1-Deoxy-D-xylulose 5-phosphate + NADPH + H+ (R05688, EC 1.1.1.267). Catalysed by 1-deoxy-D-xylulose-5-phosphate reductoisomerase: dxr (NHP190003_02160).
3. 2-C-Methyl-D-erythritol 4-phosphate => 4-(Cytidine 5'-diphospho)-2-C-methyl-D-erythritol. 2-C-Methyl-D-erythritol 4-phosphate + CTP <=> 4-(Cytidine 5'-diphospho)-2-C-methyl-D-erythritol + Diphosphate (R05633, EC 2.7.7.60). Catalysed by 2-C-methyl-D-erythritol 4-phosphate cytidylyltransferase / 2-C-methyl-D-erythritol 2,4-cyclodiphosphate synthase: ispDF (NHP190003_02260).
4. 4-(Cytidine 5'-diphospho)-2-C-methyl-D-erythritol => 2-Phospho-4-(cytidine 5'-diphospho)-2-C-methyl-D-erythritol. 4-(Cytidine 5'-diphospho)-2-C-methyl-D-erythritol + ATP <=> 2-Phospho-4-(cytidine 5'-diphospho)-2-C-methyl-D-erythritol + ADP (R05634, EC 2.7.1.148). Catalysed by 4-diphosphocytidyl-2-C-methyl-D-erythritol kinase: ispE (NHP190003_05630).
5. 2-Phospho-4-(cytidine 5'-diphospho)-2-C-methyl-D-erythritol => 2-C-Methyl-D-erythritol 2,4-cyclodiphosphate. 2-Phospho-4-(cytidine 5'-diphospho)-2-C-methyl-D-erythritol <=> 2-C-Methyl-D-erythritol 2,4-cyclodiphosphate + CMP (R05637, EC 4.6.1.12). Catalysed by 2-C-methyl-D-erythritol 4-phosphate cytidylyltransferase / 2-C-methyl-D-erythritol 2,4-cyclodiphosphate synthase: ispDF.
6. 2-C-Methyl-D-erythritol 2,4-cyclodiphosphate => 1-Hydroxy-2-methyl-2-butenyl 4-diphosphate. 2-C-Methyl-D-erythritol 2,4-cyclodiphosphate + 2 Reduced ferredoxin <=> 1-Hydroxy-2-methyl-2-butenyl 4-diphosphate + H2O + 2 Oxidized ferredoxin (R08689, EC 1.17.7.1). Catalysed by (E)-4-hydroxy-3-methylbut-2-enyl-diphosphate synthase: ispG (NHP190003_00930). Alternatively: 1-Hydroxy-2-methyl-2-butenyl 4-diphosphate + H2O + Oxidized flavodoxin <=> 2-C-Methyl-D-erythritol 2,4-cyclodiphosphate + Reduced flavodoxin (R10859, EC 1.17.7.3). Catalysed by (E)-4-hydroxy-3-methylbut-2-enyl-diphosphate synthase: ispG.
7. 1-Hydroxy-2-methyl-2-butenyl 4-diphosphate => Isopentenyl diphosphate. 1-Hydroxy-2-methyl-2-butenyl 4-diphosphate + 2 Reduced ferredoxin + 2 H+ <=> Isopentenyl diphosphate + 2 Oxidized ferredoxin + H2O (R05884, EC 1.17.7.4). Catalysed by 4-hydroxy-3-methylbut-2-en-1-yl diphosphate reductase: ispH (NHP190003_03330).
8. Isopentenyl diphosphate <=> Dimethylallyl diphosphate. Reaction R01123.

C10-C20 isoprenoid biosynthesis, bacteria (module M00364, partly present)
1. Dimethylallyl diphosphate + Isopentenyl diphosphate => Geranyl diphosphate. Dimethylallyl diphosphate + Isopentenyl diphosphate <=> Diphosphate + Geranyl diphosphate (R01658, EC 2.5.1.1). Catalysed by farnesyl diphosphate synthase: ispA (NHP190003_01960).
2. Geranyl diphosphate + Isopentenyl diphosphate => trans,trans-Farnesyl diphosphate. Geranyl diphosphate + Isopentenyl diphosphate <=> Diphosphate + trans,trans-Farnesyl diphosphate (R02003, EC 2.5.1.10). Catalysed by farnesyl diphosphate synthase: ispA.
3. trans,trans-Farnesyl diphosphate + Isopentenyl diphosphate => Geranylgeranyl diphosphate. Reaction R02061.

Further reactions
* Acetyl-CoA <=> Acetoacetyl-CoA. 2 Acetyl-CoA <=> CoA + Acetoacetyl-CoA (R00238, EC 2.3.1.9). Catalysed by acetyl-CoA C-acetyltransferase: fadA (NHP190003_03520).
* trans-Anhydromevalonate 5-phosphate => Isopentenyl phosphate. trans-Anhydromevalonate 5-phosphate <=> Isopentenyl phosphate + CO2 (R12895, EC 4.1.1.126). Catalysed by flavin prenyltransferase: paaD (NHP190003_10730).
* 1-Hydroxy-2-methyl-2-butenyl 4-diphosphate => Dimethylallyl diphosphate. Dimethylallyl diphosphate + 2 Oxidized ferredoxin + H2O <=> 1-Hydroxy-2-methyl-2-butenyl 4-diphosphate + 2 Reduced ferredoxin + 2 H+ (R08210, EC 1.17.7.4). Catalysed by 4-hydroxy-3-methylbut-2-en-1-yl diphosphate reductase: ispH.
* trans,trans-Farnesyl diphosphate => di-trans,poly-cis-Undecaprenyl diphosphate. trans,trans-Farnesyl diphosphate + 8 Isopentenyl diphosphate <=> di-trans,poly-cis-Undecaprenyl diphosphate + 8 Diphosphate (R06447, EC 2.5.1.31). Catalysed by undecaprenyl diphosphate synthase: uppS (NHP190003_05470).
* trans,trans-Farnesyl diphosphate => all-trans-Octaprenyl diphosphate. trans,trans-Farnesyl diphosphate + 5 Isopentenyl diphosphate <=> all-trans-Octaprenyl diphosphate + 5 Diphosphate (R09248, EC 2.5.1.90). Catalysed by octaprenyl-diphosphate synthase: ispB (NHP190003_10220).
